Na+-translocating NADH dehydrogenase in Gimesia maris CA11

Genome GCF_007747015.1 (Planctomycetota); 7 of 7 orthologous groups present.

- NqrA, Na+-transporting NADH:ubiquinone oxidoreductase, subunit NqrA (COG1726; EC 7.2.1.1): CA11_RS26805 (WP_154901421.1, 448 aa)
- NqrB, Na+-transporting NADH:ubiquinone oxidoreductase, subunit NqrB (COG1805; EC 7.2.1.1): CA11_RS26800 (WP_002647407.1, 414 aa)
- NqrC, Na+-transporting NADH:ubiquinone oxidoreductase, subunit NqrC (COG2869; EC 7.2.1.1): CA11_RS26795 (WP_081459536.1, 266 aa)
- NqrD, Na+-transporting NADH:ubiquinone oxidoreductase, subunit NqrD (COG1347; EC 7.2.1.1): CA11_RS26790 (WP_002647409.1, 207 aa)
- NqrE, Na+-transporting NADH:ubiquinone oxidoreductase, subunit NqrE (COG2209; EC 7.2.1.1): CA11_RS26785 (WP_002647410.1, 203 aa)
- NqrF, Na+-transporting NADH:ubiquinone oxidoreductase, subunit NqrF (COG2871; EC 7.2.1.1): CA11_RS18375 (WP_002646290.1, 119 aa), CA11_RS26780 (WP_044238709.1, 407 aa)
- NqrM, Na+-NQR maturation protein NqrM (COG2991): CA11_RS26770 (WP_002647413.1, 77 aa)
